UDP-alpha-D-glucuronate biosynthesis in Cellvibrio mixtus

Class: Nucleotide-sugar biosynthesis. Proteins placed by automatic annotation (unreviewed entries).

Sub-pathway: UDP-alpha-D-glucuronate from UDP-alpha-D-glucose
Step 1 of 1: UDP-glucose 6-dehydrogenase (EC 1.1.1.22). Genes: CBP51_12200 (A0A266QDG7)
  UDP-alpha-D-glucose + 2 NAD(+) + H2O = UDP-alpha-D-glucuronate + 2 NADH + 3 H(+) [RHEA:23596]
